Organism: Mesobacillus foraminis. Proteins placed by automatic annotation (unreviewed entries).

Sub-pathway: L-cysteine from L-serine
Step 1 of 2: serine O-acetyltransferase (EC 2.3.1.30). Genes: EV146_11775 (A0A4R2B1N8)
  L-serine + acetyl-CoA = O-acetyl-L-serine + CoA [RHEA:24560]
Step 2 of 2: cysteine synthase (EC 2.5.1.47). Genes: EV146_12610 (A0A4R2AX15), EV146_10776 (A0A4R2BDQ6)
  O-acetyl-L-serine + hydrogen sulfide = L-cysteine + acetate [RHEA:14829]

Pathway: L-cysteine biosynthesis (amino-acid biosynthesis) in Mesobacillus foraminis.
